UDP-alpha-D-glucuronate biosynthesis in Petrimonas mucosa

Class: Nucleotide-sugar biosynthesis. Proteins placed by automatic annotation (unreviewed entries).

Sub-pathway: UDP-alpha-D-glucuronate from UDP-alpha-D-glucose
Step 1 of 1: UDP-glucose 6-dehydrogenase (EC 1.1.1.22). Genes: udg (ING2E5A_2661, A0A1G4GAB1)
  UDP-alpha-D-glucose + 2 NAD(+) + H2O = UDP-alpha-D-glucuronate + 2 NADH + 3 H(+) [RHEA:23596]
